A KEGG organism pathway
Organism: Larus michahellis (yellow-legged gull) (Eukaryotes > Animals > Birds > other Neoaves)
The steps and any description are KEGG's general ones. This genome's genes are matched to them by orthology.
Only part of this genome's gene assignments is listed here.

## Interactions and regulation (reference wiring, genes placed by orthology)
- Key: -> activation, -| inhibition, => induced expression, =| repressed expression, --- binding, -+- dissociation, ..> indirect effect, -/- lost interaction, ... state change.
- GSK3B -| CCND1/CCND2/CCND3 (phosphorylation)
- the complex of RBL1 + E2F5/E2F4 + TFDP1/TFDP2 =| MYC
- MYC -| ZBTB17
- the complex of SMAD4/141734437 [SMAD4] + SMAD2/SMAD3 =| MYC
- the complex of SMAD4/141734437 [SMAD4] + SMAD2/SMAD3 => CDKN1A/141737811 [CDKN1A]
- CDKN1A/141737811 [CDKN1A] -| the complex of CDK6 + CCND1/CCND2/CCND3; the complex of CDK2 + CCNE2/CCNE1; the complex of CDK2 + CCNA1/CCNA2
- the complex of CDK6 + CCND1/CCND2/CCND3 -| RBL1/RBL2; RB1 (phosphorylation)
- RBL1/RBL2 -+- the complex of TFDP1/TFDP2 + E2F5/E2F4
- RB1 -+- the complex of TFDP1/TFDP2 + E2F1/E2F2/E2F3
- the complex of TFDP1/TFDP2 + E2F1/E2F2/E2F3 => CCNE2/CCNE1
- the complex of CDK2 + CCNE2/CCNE1 -| CDKN1B/CDKN1C; RB1 (phosphorylation)
- CDKN1B/CDKN1C --- the complex of CDK6 + CCND1/CCND2/CCND3
- CDKN1B/CDKN1C -| the complex of CDK2 + CCNA1/CCNA2
- the complex of CDK2 + CCNA1/CCNA2 -| CDC6; RB1; E2F1/E2F2/E2F3; FZR1 (phosphorylation)
- TGFB2/TGFB3 -> SMAD2/SMAD3 (indirect effect)
- the complex of SKP1/CUL1/RBX1 + SKP2 -| CDKN1B/CDKN1C; CDKN1A/141737811 [CDKN1A] (ubiquitination)
- MDM2 -| RB1
- ATM/ATR -> CHEK1/CHEK2 (phosphorylation)
- CHEK1/CHEK2 -| CDC25A; CDC25B (phosphorylation)
- CDC25A -> CDK6; CDK2; CDK1 (dephosphorylation)
- CDC25B -> CDK1 (dephosphorylation)
- TTK -> MAD1L1 (phosphorylation)
- MAD1L1 -> MAD2L1/MAD2L2
- CDKN2C -| the complex of CDK6 + CCND1/CCND2/CCND3
- GADD45B/GADD45G/GADD45A -> PCNA
- GADD45B/GADD45G/GADD45A -| CCNB1/CCNB2/CCNB3
- PCNA -| the complex of CDK6 + CCND1/CCND2/CCND3
- SFN -| CCNB1/CCNB2/CCNB3
- BUB1 --- BUB3
- YWHAZ group (YWHAZ, YWHAQ, YWHAB, YWHAE, YWHAG, YWHAH) --- CDC25B
- the complex of BUB1B + MAD2L1/MAD2L2 + BUB3 -| ANAPC1 group (ANAPC1, ANAPC2, CDC27, ANAPC5, CDC16, ANAPC7, CDC23, ANAPC10, CDC26, ANAPC13, ANAPC15, ANAPC16)
- the complex of CDC20 + ANAPC1 group -| PTTG1 (ubiquitination)
- the complex of CDC20 + ANAPC1 group -> the complex of FZR1 + ANAPC1 group (indirect effect)
- PTTG1 -| ESPL1
- ESPL1 -| the complex of SMC3 + STAG1/STAG2/141751271 [STAG1_2] + RAD21 + SMC1B
- the complex of FZR1 + ANAPC1 group -| PLK1 (ubiquitination)
- PLK1 -> CDC25B (phosphorylation)
- the complex of CDK7 + CCNH -> CDK1; CDK2 (phosphorylation)
- the complex of CDK1 + CCNA1/CCNA2 phosphorylates RB1
- the complex of CDK1 + CCNB1/CCNB2/CCNB3 -> PLK1 (phosphorylation)
- the complex of SKP1/CUL1/RBX1 + SKP2 -| the complex of CDK2 + CCNE2/CCNE1 (ubiquitination)
- ABL1 --- RB1
- HDAC1/HDAC2 --- RB1
- WEE1/141741680 [WEE1] -| CDK1 (phosphorylation)
- CDKN1A/141737811 [CDKN1A] -| FBXO5 (indirect effect)
- the complex of FBXO5 + ANAPC1 group -| FZR1
- CDC14B/CDC14A -> the complex of FZR1 + ANAPC1 group (dephosphorylation)

## Genes
- CDK1 (141744716): cyclin-dependent kinase 1 [K02087; EC 2.7.11.22, 2.7.11.23]
- CDK6 (141738763): cyclin-dependent kinase 6 [K02091; EC 2.7.11.22]
- BUB1 (141740260): checkpoint serine/threonine-protein kinase [K02178; EC 2.7.11.1]
- BUB3 (141744773): cell cycle arrest protein BUB3 [K02180]
- CDK7 (141735983): cyclin-dependent kinase 7 [K02202; EC 2.7.11.22, 2.7.11.23]
- CDK2 (141734054): cyclin-dependent kinase 2 [K02206; EC 2.7.11.22]
- MCM5 (141737763): DNA replication licensing factor MCM5 [K02209; EC 5.6.2.3]
- MCM7 (141737099): DNA replication licensing factor MCM7 [K02210; EC 5.6.2.3]
- MCM4 (141739531): DNA replication licensing factor MCM4 [K02212; EC 5.6.2.3]
- CDC6 (141732691): cell division control protein 6 [K02213]
- CDC7 (141747794): cell division control protein 7 [K02214; EC 2.7.11.1]
- CHEK1 (141732319): serine/threonine-protein kinase CHEK1 [K02216; EC 2.7.11.1]
- ESPL1 (141737181): separase [K02365; EC 3.4.22.49]
- MAD2L1 (141743686): mitotic spindle assembly checkpoint protein MAD2 [K02537]
- MCM2 (141749262): DNA replication licensing factor MCM2 [K02540; EC 5.6.2.3]
- MCM3 (141740149): DNA replication licensing factor MCM3 [K02541; EC 5.6.2.3]
- MCM6 (141746840): DNA replication licensing factor MCM6 [K02542; EC 5.6.2.3]
- ORC1 (141747854): origin recognition complex subunit 1 [K02603]
- ORC3 (141741169): origin recognition complex subunit 3 [K02605]
- ORC4 (141746192): origin recognition complex subunit 4 [K02606]
- ORC5 (141738657): origin recognition complex subunit 5 [K02607]
- ORC6 (141741896): origin recognition complex subunit 6 [K02608]
- GSK3B (141746054): glycogen synthase kinase 3 beta [K03083; EC 2.7.11.26]
- SKP1 (141749678): (RefSeq) S-phase kinase-associated protein 1 [K03094]
- CUL1 (141739086): cullin 1 [K03347]
- ANAPC1 (141740272): anaphase-promoting complex subunit 1 [K03348]
- ANAPC2 (141751568): anaphase-promoting complex subunit 2 [K03349]
- CDC27 (141732517): anaphase-promoting complex subunit 3 [K03350]
- ANAPC5 (141750742): anaphase-promoting complex subunit 5 [K03352]
- CDC16 (141732194): anaphase-promoting complex subunit 6 [K03353]
- ANAPC7 (141750892): anaphase-promoting complex subunit 7 [K03354]
- CDC23 (141749857): anaphase-promoting complex subunit 8 [K03355]
- ANAPC10 (141743861): anaphase-promoting complex subunit 10 [K03357]
- CDC26 (141751681): anaphase-promoting complex subunit 12 [K03359]
- CDC20 (141747007): cell division cycle 20, cofactor of APC complex [K03363]
- FZR1 (141734207): cell division cycle 20-like protein 1, cofactor of APC complex [K03364]
- RBX1 (141739984): E3 ubiquitin-protein ligase RBX1 [K03868; EC 2.3.2.32]
- SKP2 (141735863): F-box and leucine-rich repeat protein 1 (S-phase kinase-associated protein 2) [K03875]
- MYC (141739819): Myc proto-oncogene protein [K04377]
- PPP2CB (141743728): (RefSeq) serine/threonine-protein phosphatase 2A catalytic subunit beta isoform isoform X1 [K04382; EC 3.1.3.16]
- PPP2CA (141749679): (RefSeq) serine/threonine-protein phosphatase 2A catalytic subunit alpha isoform [K04382; EC 3.1.3.16]
- GADD45B (141734301): growth arrest and DNA-damage-inducible protein [K04402]
- GADD45G (141735951): growth arrest and DNA-damage-inducible protein [K04402]
- GADD45A (141747243): growth arrest and DNA-damage-inducible protein [K04402]
- EP300 (141739968): E1A/CREB-binding protein [K04498; EC 2.3.1.48]
- CREBBP (141748002): E1A/CREB-binding protein [K04498; EC 2.3.1.48]
- SMAD2 (141735943): mothers against decapentaplegic homolog 2 [K04500]
- 141734437: mothers against decapentaplegic homolog 4 [K04501]
- SMAD4 (141736500): mothers against decapentaplegic homolog 4 [K04501]
- CCND1 (141742873): G1/S-specific cyclin-D1 [K04503]
- RBL1 (141750181): retinoblastoma-like protein 1 [K04681]
- E2F5 (141739652): transcription factor E2F4/5 [K04682]
- E2F4 (141742027): transcription factor E2F4/5 [K04682]
- TFDP1 (141732232): transcription factor Dp-1 [K04683]
- ATM (141736216): serine-protein kinase ATM [K04728; EC 2.7.11.1]
- PCNA (141733314): proliferating cell nuclear antigen [K04802]
- CDC25B (141743906): M-phase inducer phosphatase 2 [K05866; EC 3.1.3.48]
- CCNB1 (141735940): G2/mitotic-specific cyclin-B1 [K05868]
- HDAC1 (141733106): histone deacetylase 1/2 [K06067; EC 3.5.1.98]
- HDAC2 (141741066): histone deacetylase 1/2 [K06067; EC 3.5.1.98]
- RB1 (141734220): retinoblastoma-associated protein [K06618]
- ABL1 (141751528): abelson tyrosine-protein kinase 1 [K06619; EC 2.7.10.2]
- E2F3 (141739132): transcription factor E2F3 [K06620]
- CDKN2C (141747792): cyclin-dependent kinase inhibitor 2C [K06622]
- CDKN1B (141744256): cyclin-dependent kinase inhibitor 1B [K06624]
- CDKN1A (141733733): cyclin-dependent kinase inhibitor 1A [K06625]
- 141737811: cyclin-dependent kinase inhibitor 1A [K06625]
- CCNE2 (141739699): G1/S-specific cyclin-E1 [K06626]
- CCNE1 (141741884): G1/S-specific cyclin-E1 [K06626]
- CCNA1 (141737939): cyclin-A [K06627]
- CCNA2 (141743710): cyclin-A [K06627]
- CDC45 (141750830): cell division control protein 45 [K06628]
- DBF4B (141732539): protein DBF4 [K06629]
- DBF4 (141738738): protein DBF4 [K06629]
- YWHAE (141746465): 14-3-3 protein epsilon [K06630]
- PLK1 (141747089): polo-like kinase 1 [K06631; EC 2.7.11.21]
- 141741680: wee1-like protein kinase [K06632; EC 2.7.11.1]
- WEE1 (141742786): wee1-like protein kinase [K06632; EC 2.7.11.1]
- CCNH (141735702): cyclin H [K06634]
- PTTG1 (141749875): securin [K06635]
- SMC1B (141744484): structural maintenance of chromosome 1 [K06636]
- BUB1B (141742981): mitotic checkpoint serine/threonine-protein kinase BUB1 beta [K06637; EC 2.7.11.1]
- CDC14B (141735884): cell division cycle 14 [K06639; EC 3.1.3.16, 3.1.3.48]
- CDC14A (141746989): cell division cycle 14 [K06639; EC 3.1.3.16, 3.1.3.48]
- ATR (141744750): serine/threonine-protein kinase ATR [K06640; EC 2.7.11.1]
- CHEK2 (141750794): serine/threonine-protein kinase CHEK2 [K06641; EC 2.7.11.1]
- MDM2 (141737833): (RefSeq) E3 ubiquitin-protein ligase Mdm2 isoform X1 [K06643; EC 2.3.2.27]
- SFN (141733074): stratifin [K06644]
- CDC25A (141738526): M-phase inducer phosphatase 1 [K06645; EC 3.1.3.48]
- SMC3 (141744500): structural maintenance of chromosome 3 (chondroitin sulfate proteoglycan 6) [K06669]
- RAD21 (141739775): cohesin complex subunit SCC1 [K06670]
- STAG1 (141744983): cohesin complex subunit SA-1/2 [K06671]
- STAG2 (141748965): cohesin complex subunit SA-1/2 [K06671]
- 141751271: cohesin complex subunit SA-1/2 [K06671]
- 141735693: cohesin loading factor subunit SCC2 [K06672]
- NIPBL (141736611): cohesin loading factor subunit SCC2 [K06672]
- MAD1L1 (141747327): mitotic spindle assembly checkpoint protein MAD1 [K06679]
- TTK (141740115): serine/threonine-protein kinase TTK/MPS1 [K08866; EC 2.7.12.1]
- E2F2 (141733079): transcription factor E2F2 [K09389]
- TFDP2 (141745282): transcription factor Dp-2 [K09392]
- CDKN1C (141741615): cyclin-dependent kinase inhibitor 1C [K09993]
- CCND2 (141744077): G1/S-specific cyclin-D2 [K10151]
- CCND3 (141733612): G1/S-specific cyclin-D3 [K10152]
- FBXO5 (141740916): F-box protein 5 [K10292]
- ZBTB17 (141732128): zinc finger and BTB domain-containing protein 17 [K10500]
- CDT1 (141743135): chromatin licensing and DNA replication factor 1 [K10727]
- ATRX (141748910): transcriptional regulator ATRX [K10779]
- MAU2 (141734333): MAternally affected uncoordination [K11266]
- PDS5B (141735217): sister chromatid cohesion protein PDS5 [K11267]
- PDS5A (141743520): sister chromatid cohesion protein PDS5 [K11267]
- ESCO1 (141739470): N-acetyltransferase [K11268; EC 2.3.1.-]
- ESCO2 (141741456): N-acetyltransferase [K11268; EC 2.3.1.-]
- DDX11 (141742074): chromosome transmission fidelity protein 1 [K11273; EC 5.6.2.7]
- HDAC8 (141748932): histone deacetylase 8 [K11405; EC 3.5.1.98]
- 141736896: aurora kinase B [K11479; EC 2.7.11.1]
- NDC80 (141739457): kinetochore protein NDC80 [K11547]
- SGO1 (141738265): shugoshin-like 1 [K11580]
- PPP2R5D (141740301): serine/threonine-protein phosphatase 2A regulatory subunit B' [K11584]
- PPP2R5A (141740584): serine/threonine-protein phosphatase 2A regulatory subunit B' [K11584]
- PPP2R5E (141742158): serine/threonine-protein phosphatase 2A regulatory subunit B' [K11584]
- PPP2R5C (141742223): serine/threonine-protein phosphatase 2A regulatory subunit B' [K11584]
- ANAPC13 (141745250): anaphase-promoting complex subunit 13 [K12456]
- TGFB2 (141740494): transforming growth factor beta-2 [K13376]
- TGFB3 (141742613): transforming growth factor beta-3 [K13377]
- MAD2L2 (141732220): mitotic spindle assembly checkpoint protein MAD2B [K13728]
- YWHAZ (141739736): 14-3-3 protein beta/theta/zeta [K16197]
- YWHAQ (141741326): 14-3-3 protein beta/theta/zeta [K16197]
- YWHAB (141750226): 14-3-3 protein beta/theta/zeta [K16197]
- YWHAG (141746088): 14-3-3 protein gamma/eta [K16198]
- YWHAH (141750692): 14-3-3 protein gamma/eta [K16198]
- RBL2 (141741920): retinoblastoma-like protein 2 [K16332]
- E2F1 (141750146): transcription factor E2F1 [K17454]
- CCNB2 (141748140): G2/mitotic-specific cyclin-B2 [K21770]
- CCNB3 (141748920): G2/mitotic-specific cyclin-B3 [K21771]
- TRIP13 (141738292): pachytene checkpoint protein 2 [K22399]
- SMAD3 (141748356): mothers against decapentaplegic homolog 3 [K23605]
- WAPL (141744639): wings apart-like protein [K25163]
- ANAPC15 (141737982): anaphase-promoting complex subunit 15 [K25228]
- ANAPC16 (141744342): anaphase-promoting complex subunit 16 [K25229]
- MAD2L1BP (141740701): MAD2L1-binding protein [K26093]
- MTBP (141739789): Mdm2-binding protein [K26116]
- TICRR (141748785): Treslin [K26117]

The pathway described above: Cell cycle - Larus michahellis (yellow-legged gull)
KEGG pathway lmic04110
Class: Cellular Processes > Cell growth and death

Mitotic cell cycle progression is accomplished through a reproducible sequence of events, DNA replication (S phase) and mitosis (M phase) separated temporally by gaps known as G1 and G2 phases. Cyclin-dependent kinases (CDKs) are key regulatory enzymes, each consisting of a catalytic CDK subunit and an activating cyclin subunit. CDKs regulate the cell's progression through the phases of the cell cycle by modulating the activity of key substrates. Downstream targets of CDKs include transcription factor E2F and its regulator Rb. Precise activation and inactivation of CDKs at specific points in the cell cycle are required for orderly cell division. Cyclin-CDK inhibitors (CKIs), such as p16Ink4a, p15Ink4b, p27Kip1, and p21Cip1, are involved in the negative regulation of CDK activities, thus providing a pathway through which the cell cycle is negatively regulated. Eukaryotic cells respond to DNA damage by activating signaling pathways that promote cell cycle arrest and DNA repair. In response to DNA damage, the checkpoint kinase ATM phosphorylates and activates Chk2, which in turn directly phosphorylates and activates p53 tumor suppressor protein. p53 and its transcriptional targets play an important role in both G1 and G2 checkpoints. ATR-Chk1-mediated protein degradation of Cdc25A protein phosphatase is also a mechanism conferring intra-S-phase checkpoint activation.
